Organism: Quercus lobata
Source: MapMan bin assignment (PLAZA 5.0)

Regulatory protein (1):
- LOC115952919 (probable glycosyltransferase STELLO1)

MapMan bin: Cell wall organisation > cellulose > cellulose synthase complex (CSC) > CSC assembly
Identifier: 21.1.1.2
Parent bin: Cell wall organisation > cellulose > cellulose synthase complex (CSC)
Child terms with annotated genes: Cell wall organisation > cellulose > cellulose synthase complex (CSC) > CSC assembly > regulatory protein (STELLO) (1)
